Valine, leucine, and isoleucine metabolism in Croceicoccus mobilis Ery22
Subsystem of EMBL GEMs Croceicoccus mobilis Ery22, a genome-scale metabolic model of Croceicoccus mobilis Ery22. It holds 21 reactions and 17 genes.
The model file names no subsystems; reactions are grouped by the subsystem or pathway that their identifiers have in BiGG, VMH, KEGG or MetaCyc, so a group may be only a fragment of its pathway.

1. 3-hydroxyisobutyryl-CoA hydrolase, EC 3.1.2.4
   H2O + (S)-3-Hydroxyisobutyryl-CoA → Coenzyme A + H+ + 3-Hydroxy-2-methylpropanoate  (cytosol)

2. 3-hydroxyisobutyrate dehydrogenase, EC 1.1.1.35
   Nicotinamide adenine dinucleotide + 3-Hydroxy-2-methylpropanoate → H+ + Nicotinamide adenine dinucleotide - reduced + (S)-Methylmalonate semialdehyde  (cytosol)
   Genes: WP_066775370.1

3. Acyl CoA dehydrogenase  isobutyryl CoA, EC 1.3.99.2
   O2 + 2 Isobutyryl-CoA → 2 H2O + 2 2-Methylprop-2-enoyl-CoA  (cytosol)
   Genes: WP_066776051.1

4. Dihydroxy-acid dehydratase (2,3-dihydroxy-3-methylbutanoate), EC 4.2.1.9
   (R)-2,3-Dihydroxy-3-methylbutanoate → 3-Methyl-2-oxobutanoate + H2O  (cytosol)
   Genes: WP_066768612.1 or WP_066772372.1

5. 2-isopropylmalate synthase, EC 2.3.3.13
   3-Methyl-2-oxobutanoate + Acetyl-CoA + H2O → 3-Carboxy-3-hydroxy-4-methylpentanoate + Coenzyme A + H+  (cytosol)
   Genes: WP_066775682.1

6. 2-isopropylmalate hydratase, EC 4.2.1.33
   2-Isopropylmaleate + H2O ⇌ 3-Carboxy-3-hydroxy-4-methylpentanoate  (cytosol)
   Genes: WP_066777252.1 or (WP_066772046.1 and WP_066777252.1) or (WP_066777243.1 and WP_066777252.1)

7. Valine dehydrogenase, EC 1.4.1.23, 1.4.1.9
   H2O + Nicotinamide adenine dinucleotide + L-Valine ⇌ 3-Methyl-2-oxobutanoate + H+ + Nicotinamide adenine dinucleotide - reduced + Ammonium  (cytosol)
   Genes: WP_066777382.1

8. Valine transaminase, EC 2.6.1.6
   2-Oxoglutarate + L-Valine ⇌ 3-Methyl-2-oxobutanoate + L-Glutamate  (cytosol)
   Genes: WP_066770140.1

9. Valine-pyruvate aminotransferase, EC 2.6.1.66
   3-Methyl-2-oxobutanoate + L-Alanine → Pyruvate + L-Valine  (cytosol)
   Genes: WP_066774165.1

10. 2-aceto-2-hydroxybutanoate synthase, EC 2.2.1.6
   2-Oxobutanoate + H+ + Pyruvate → (S)-2-Aceto-2-hydroxybutanoate + CO2  (cytosol)
   Genes: WP_066775687.1 and WP_082922466.1

11. Ketol-acid reductoisomerase (2-Acetolactate), EC 1.1.1.86
   (S)-2-Aceto-2-hydroxybutanoate + H+ + Nicotinamide adenine dinucleotide phosphate - reduced ⇌ (R)-2,3-Dihydroxy-3-methylpentanoate + Nicotinamide adenine dinucleotide phosphate  (cytosol)
   Genes: WP_066775686.1

12. Dihydroxy-acid dehydratase (2,3-dihydroxy-3-methylpentanoate), EC 4.2.1.9
   (R)-2,3-Dihydroxy-3-methylpentanoate → (S)-3-Methyl-2-oxopentanoate + H2O  (cytosol)
   Genes: WP_066768612.1 or WP_066772372.1

13. Isoleucine transaminase, EC 2.6.1.42
   2-Oxoglutarate + L-Isoleucine ⇌ (S)-3-Methyl-2-oxopentanoate + L-Glutamate  (cytosol)
   Genes: WP_066770140.1

14. Leucine transaminase, EC 2.6.1.67
   2-Oxoglutarate + L-Leucine ⇌ 4-Methyl-2-oxopentanoate + L-Glutamate  (cytosol)
   Genes: WP_066770140.1

15. L leucine dehydrogenase, EC 1.4.1.9
   H2O + L-Leucine + Nicotinamide adenine dinucleotide ⇌ 4-Methyl-2-oxopentanoate + H+ + Nicotinamide adenine dinucleotide - reduced + Ammonium  (cytosol)
   Genes: WP_066777382.1

16. Acetolactate synthase, EC 2.2.1.6
   H+ + 2 Pyruvate → (S)-2-Acetolactate + CO2  (cytosol)
   Genes: WP_066775687.1 and WP_082922466.1

17. Ketol-acid reductoisomerase (2,3-dihydroxy-3-methylbutanoate), EC 1.1.1.86
   (R)-2,3-Dihydroxy-3-methylbutanoate + Nicotinamide adenine dinucleotide phosphate ⇌ (S)-2-Acetolactate + H+ + Nicotinamide adenine dinucleotide phosphate - reduced  (cytosol)
   Genes: WP_066775686.1

18. 3-isopropylmalate dehydrogenase, EC 1.1.1.85
   3-Carboxy-2-hydroxy-4-methylpentanoate + Nicotinamide adenine dinucleotide → 3-Carboxy-4-methyl-2-oxopentanoate + H+ + Nicotinamide adenine dinucleotide - reduced  (cytosol)
   Genes: WP_066776803.1

19. 2-Oxo-4-methyl-3-carboxypentanoate decarboxylation, EC 1.1.1.85
   3-Carboxy-4-methyl-2-oxopentanoate + H+ → 4-Methyl-2-oxopentanoate + CO2  (cytosol)
   Genes: none (spontaneous)

20. 3-isopropylmalate dehydratase, EC 4.2.1.33
   3-Carboxy-2-hydroxy-4-methylpentanoate ⇌ 2-Isopropylmaleate + H2O  (cytosol)
   Genes: WP_066777252.1 or (WP_066772046.1 and WP_066777252.1) or (WP_066777243.1 and WP_066777252.1)

21. L-threonine deaminase, EC 4.3.1.19
   L-Threonine → 2-Oxobutanoate + Ammonium  (cytosol)
   Genes: WP_066772405.1 or WP_066777619.1